C-type lectin receptor signaling pathway - Cyanistes caeruleus (blue tit)
KEGG pathway ccae04625
Organism: Cyanistes caeruleus (blue tit) (Eukaryotes > Animals > Birds > Passeriformes)
The steps and any description are KEGG's general ones. This genome's genes are matched to them by orthology.
Class: Organismal Systems > Immune system

Interactions and regulation (reference wiring, genes placed by orthology):
* Key: -> activation, -| inhibition, => induced expression, =| repressed expression, --- binding, -+- dissociation, ..> indirect effect, -/- lost interaction, ... state change.
* LSP1 -> HRAS group (HRAS, KRAS, NRAS, MRAS, RRAS2) (phosphorylation, indirect effect)
* HRAS group -> RAF1
* CLASRP => IL12B; 111938925 [IL1B]
* Calcium cation -> CALM2 group (CALM2, CALM1, CALML4, 111923171 [CALM])
* CALM2 group -> PPP3CA group (PPP3CA, PPP3CB, PPP3CC, PPP3R1)
* PPP3CA group -> NFATC2/NFATC3/111923921 [NFATC1] (dephosphorylation)
* CLASRP --- NFKB2
* NFATC2/NFATC3/111923921 [NFATC1] => IL10; PTGS2
* CBLB/111940265 [CBLB] -| SYK (ubiquitination)
* SYK -> PLCG2
* SYK --- PTPN11
* SYK -> MAP3K14 (phosphorylation, indirect effect)
* PLCG2 -> D-myo-Inositol 1,4,5-trisphosphate; Diacylglycerol
* D-myo-Inositol 1,4,5-trisphosphate -> ITPR1/ITPR2/ITPR3
* SYK -> CARD9
* CARD9 --- BCL10
* BCL10 --- MALT1/111934323 [MALT1]/111940211 [MALT1]
* PRKCD -> MAPK1
* PRKCD -> CARD9 (phosphorylation)
* MAPK1 -> Hydrogen peroxide/Hydroxyl radical (indirect effect)
* the complex of CARD9 + BCL10 + MALT1/111934323 [MALT1]/111940211 [MALT1] -> the complex of IKBKG + IKBKB; MAPK11 group (MAPK11, MAPK12, MAPK13, MAPK14); MAPK10/MAPK9/MAPK8; MAPK1
* MAPK1 -> JUN (phosphorylation)
* MAPK10/MAPK9/MAPK8 -> JUN (phosphorylation)
* MAPK11 group -> JUN (phosphorylation)
* the complex of IKBKG + IKBKB phosphorylates NFKBIA
* NFKBIA -+- NFKB1
* the complex of CARD9 + BCL10 + MALT1/111934323 [MALT1]/111940211 [MALT1] -> CASP8; the complex of IKBKG + IKBKB; MAPK11 group; MAPK10/MAPK9/MAPK8; MAPK1
* the complex of IKBKG + IKBKB phosphorylates NFKBIA
* NFKBIA -+- NFKB1
* IKBKG --- IKBKB
* JUN => IL12B
* NFKB1 => 111938925 [IL1B]; IL6; IL12B; IL10
* LSP1 --- ARHGEF12
* LSP1 -> SRC (indirect effect)
* ARHGEF12 -> HRAS group; RHOA
* RHOA -> PAK1 (indirect effect)
* PAK1 -> RAF1 (phosphorylation)
* RAF1 --- KSR1; PLK3
* SRC -> RAF1 (phosphorylation)
* MAPKAPK2 -> LSP1 (phosphorylation)
* LSP1 --- IKBKE; CYLD/111925207 [CYLD]
* IKBKE -> STAT1 (phosphorylation)
* IKBKE -| CYLD/111925207 [CYLD] (phosphorylation)
* NFKB1 => IL6; IL10; IL12B
* NFKB1 => IL6; 111938925 [IL1B]
* STAT1 => IL17D
* Mycobacterial trehalose dimycolate -> 111925924 [CLEC4E]/111925941 [CLEC4E]
* D-Mannose -> 111925924 [CLEC4E]/111925941 [CLEC4E]
* the complex of CARD9 + BCL10 + MALT1/111934323 [MALT1]/111940211 [MALT1] -> the complex of IKBKG + IKBKB
* the complex of CARD9 + BCL10 + MALT1/111934323 [MALT1]/111940211 [MALT1] -> PIK3CA group (PIK3CA, PIK3CB, PIK3CD, PIK3R3, PIK3R1, PIK3R2) (indirect effect)
* PIK3CA group -> AKT1/AKT3/111922589 [AKT] (indirect effect)
* AKT1/AKT3/111922589 [AKT] -> MDM2 (phosphorylation)
* the complex of IKBKG + IKBKB phosphorylates NFKBIA
* NFKBIA -+- NFKB1
* MDM2 --- IRF1
* NFKB1 => IL10
* NFKB1 =| IL6; IL12B
* the complex of MDM2 + IRF1 =| IL12B
* the complex of CARD9 + BCL10 + MALT1/111934323 [MALT1]/111940211 [MALT1] -> the complex of IKBKG + IKBKB
* NFKB1 => IL6; IL12B; 111938925 [IL1B]
* NFATC2/NFATC3/111923921 [NFATC1] => IL17D

Genes:
* LSP1 (111930764): lymphocyte-specific protein 1 isoform X1 [K14957]
* HRAS (111930717): GTPase HRas [K02833]
* KRAS (111945773): GTPase KRas isoform X1 [K07827]
* NRAS (111939625): GTPase NRas [K07828]
* MRAS (111932216): ras-related protein M-Ras isoform X1 [K07831]
* RRAS2 (111930555): ras-related protein R-Ras2 [K07830]
* RAF1 (111935240): RAF proto-oncogene serine/threonine-protein kinase isoform X1 [K04366; EC 2.7.11.1]
* CLASRP (111946144): uncharacterized protein LOC111946144 [K09253]
* IL12B (111935760): interleukin-12 subunit beta [K05425]
* 111938925: interleukin-1 receptor antagonist protein-like [K04519]
* SYK (111941719): tyrosine-protein kinase SYK [K05855; EC 2.7.10.2]
* PTPN11 (111936431): LOW QUALITY PROTEIN: tyrosine-protein phosphatase non-receptor type 11 [K07293; EC 3.1.3.48]
* MAP3K14 (111940095): mitogen-activated protein kinase kinase kinase 14 isoform X1 [K04466; EC 2.7.11.25]
* NFKB2 (111931106): nuclear factor NF-kappa-B p100 subunit [K04469]
* PLCG2 (111934454): LOW QUALITY PROTEIN: 1-phosphatidylinositol 4,5-bisphosphate phosphodiesterase gamma-2 [K05859; EC 3.1.4.11]
* ITPR1 (111934931): inositol 1,4,5-trisphosphate receptor type 1 isoform X1 [K04958]
* ITPR2 (111930014): inositol 1,4,5-trisphosphate receptor type 2 [K04959]
* ITPR3 (111939798): inositol 1,4,5-trisphosphate receptor type 3 [K04960]
* CALM2 (111927637): calmodulin [K02183]
* CALM1 (111929893): calmodulin-1 [K02183]
* 111923171: calmodulin, striated muscle [K02183]
* CALML4 (111943688): calmodulin-like protein 4 [K02183]
* PPP3CA (111928326): serine/threonine-protein phosphatase 2B catalytic subunit alpha isoform [K04348; EC 3.1.3.16]
* PPP3CB (111931085): serine/threonine-protein phosphatase 2B catalytic subunit beta isoform isoform X1 [K04348; EC 3.1.3.16]
* PPP3CC (111938823): serine/threonine-protein phosphatase 2B catalytic subunit gamma isoform isoform X1 [K04348; EC 3.1.3.16]
* PPP3R1 (111926640): calcineurin subunit B type 1 [K06268]
* 111923921: nuclear factor of activated T-cells, cytoplasmic 1-like [K04446]
* NFATC2 (111938436): nuclear factor of activated T-cells, cytoplasmic 2 [K17332]
* NFATC3 (111934774): nuclear factor of activated T-cells, cytoplasmic 3 [K17333]
* IL10 (111939675): interleukin-10 [K05443]
* PTGS2 (111932522): prostaglandin G/H synthase 2 [K11987; EC 1.14.99.1]
* PRKCD (111935183): protein kinase C delta type isoform X1 [K06068; EC 2.7.11.13]
* MAPK1 (111936534): mitogen-activated protein kinase 1 [K04371; EC 2.7.11.24]
* CARD9 (111937069): caspase recruitment domain-containing protein 9 isoform X1 [K12794]
* BCL10 (111932843): B-cell lymphoma/leukemia 10 [K07368]
* MALT1 (111940981): mucosa-associated lymphoid tissue lymphoma translocation protein 1 [K07369; EC 3.4.22.-]
* 111934323: mucosa-associated lymphoid tissue lymphoma translocation protein 1 homolog isoform X1 [K07369; EC 3.4.22.-]
* 111940211: mucosa-associated lymphoid tissue lymphoma translocation protein 1 homolog [K07369; EC 3.4.22.-]
* CASP8 (111931990): caspase-8-like isoform X1 [K04398; EC 3.4.22.61]
* IKBKG (111942179): NF-kappa-B essential modulator isoform X1 [K07210]
* IKBKB (111938770): inhibitor of nuclear factor kappa-B kinase subunit beta [K07209; EC 2.7.11.10]
* NFKBIA (111930016): NF-kappa-B inhibitor alpha [K04734]
* NFKB1 (111927739): nuclear factor NF-kappa-B p105 subunit isoform X1 [K02580]
* IL6 (111924309): interleukin-6 [K05405]
* MAPK11 (111922987): mitogen-activated protein kinase 11 [K04441; EC 2.7.11.24]
* MAPK12 (111923053): mitogen-activated protein kinase 12 [K04441; EC 2.7.11.24]
* MAPK13 (111939795): mitogen-activated protein kinase 13 [K04441; EC 2.7.11.24]
* MAPK14 (111939796): mitogen-activated protein kinase 14 isoform X1 [K04441; EC 2.7.11.24]
* MAPK10 (111928823): mitogen-activated protein kinase 10 isoform X1 [K04440; EC 2.7.11.24]
* MAPK9 (111935562): mitogen-activated protein kinase 9 isoform X1 [K04440; EC 2.7.11.24]
* MAPK8 (111931141): mitogen-activated protein kinase 8 isoform X1 [K04440; EC 2.7.11.24]
* JUN (111932998): transcription factor AP-1 [K04448]
* 111940265: E3 ubiquitin-protein ligase CBL-B-like isoform X1 [K22517; EC 2.3.2.27]
* CBLB (111940281): E3 ubiquitin-protein ligase CBL-B isoform X1 [K22517; EC 2.3.2.27]
* ARHGEF12 (111939314): rho guanine nucleotide exchange factor 12 isoform X1 [K07532]
* RHOA (111935135): transforming protein RhoA [K04513]
* PAK1 (111925537): serine/threonine-protein kinase PAK 1 [K04409; EC 2.7.11.1]
* KSR1 (111937878): kinase suppressor of Ras 1 isoform X1 [K14958]
* PLK3 (111933127): serine/threonine-protein kinase PLK3 [K08862; EC 2.7.11.21]
* SRC (111938254): proto-oncogene tyrosine-protein kinase Src isoform X1 [K05704; EC 2.7.10.2]
* IKBKE (111939780): inhibitor of nuclear factor kappa-B kinase subunit epsilon [K07211; EC 2.7.11.10]
* STAT1 (111931930): signal transducer and activator of transcription 1-alpha/beta [K11220]
* IL17D (111923768): interleukin-17D [K05492]
* CYLD (111934612): ubiquitin carboxyl-terminal hydrolase CYLD isoform X1 [K08601; EC 3.4.19.12]
* 111925207: ubiquitin carboxyl-terminal hydrolase CYLD-like [K08601; EC 3.4.19.12]
* MAPKAPK2 (111939739): MAP kinase-activated protein kinase 2 [K04443; EC 2.7.11.1]
* 111925924: C-type lectin domain family 4 member E-like isoform X1 [K10059]
* 111925941: C-type lectin domain family 4 member E-like [K10059]
* PIK3CA (111933356): phosphatidylinositol 4,5-bisphosphate 3-kinase catalytic subunit alpha isoform [K00922; EC 2.7.1.153]
* PIK3CB (111933753): phosphatidylinositol 4,5-bisphosphate 3-kinase catalytic subunit beta isoform [K00922; EC 2.7.1.153]
* PIK3CD (111938683): phosphatidylinositol 4,5-bisphosphate 3-kinase catalytic subunit delta isoform isoform X1 [K00922; EC 2.7.1.153]
* PIK3R3 (111933104): phosphatidylinositol 3-kinase regulatory subunit gamma [K02649]
* PIK3R1 (111941370): phosphatidylinositol 3-kinase regulatory subunit alpha isoform X1 [K02649]
* PIK3R2 (111940405): phosphatidylinositol 3-kinase regulatory subunit beta [K02649]
* AKT1 (111929760): RAC-alpha serine/threonine-protein kinase [K04456; EC 2.7.11.1]
* 111922589: RAC-beta serine/threonine-protein kinase-like isoform X1 [K04456; EC 2.7.11.1]
* AKT3 (111927570): RAC-gamma serine/threonine-protein kinase [K04456; EC 2.7.11.1]
* MDM2 (111932718): E3 ubiquitin-protein ligase Mdm2 isoform X1 [K06643; EC 2.3.2.27]
* IRF1 (111935620): interferon regulatory factor 1 [K09444]
